# Acarbose and validamycin biosynthesis - Methylobacterium aquaticum
KEGG pathway maqu00525
Organism: Methylobacterium aquaticum (Prokaryotes > Bacteria > Alphaproteobacteria > Methylobacterium)
The steps and any description are KEGG's general ones. This genome's genes are matched to them by orthology.
Class: Metabolism > Biosynthesis of other secondary metabolites

Reactions:
- D-Glucose 1-phosphate => dTDP-glucose. dTTP + D-Glucose 1-phosphate <=> Diphosphate + dTDP-glucose (R02328, EC 2.7.7.24). Catalysed by glucose-1-phosphate thymidylyltransferase: rfbA (Maq22A_1p33775).
- dTDP-glucose => dTDP-4-oxo-6-deoxy-D-glucose. dTDP-glucose <=> dTDP-4-oxo-6-deoxy-D-glucose + H2O (R06513, EC 4.2.1.46). Catalysed by dTDP-glucose 4,6-dehydratase: rfbB (Maq22A_1p33785).
